Murein Biosynthesis in Bradyrhizobium erythrophlei GAS401
Subsystem of EMBL GEMs Bradyrhizobium erythrophlei GAS401, a genome-scale metabolic model of Bradyrhizobium erythrophlei GAS401. It holds 12 reactions and 9 genes.
The model file names no subsystems; reactions are grouped by the subsystem or pathway that their identifiers have in BiGG, VMH, KEGG or MetaCyc, so a group may be only a fragment of its pathway.

reaction | equation | compartment | EC | gene rule | PMID
N-Acetylneuraminate pyruvate-lyase | N-Acetyl-D-mannosamine + H2O + Phosphoenolpyruvate → N-Acetylneuraminate + Phosphate | cytosol | 2.5.1.56 | WP_083587755.1 | -
Murein D,D-carboxypeptidase (murein5p3p) (periplasm) | H2O + Two linked disacharide pentapeptide and tripeptide murein units (uncrosslinked, middle of chain) → D-Alanine + Two linked disacharide tetrapeptide and tripeptide murein units (uncrosslinked, middle of chain) | periplasm | 3.4.16.4 | WP_072823864.1 or WP_072824795.1 | -
Murein polymerizing transglycosylase | 2 Undecaprenyl-diphospho-N-acetylmuramoyl-(N-acetylglucosamine)-L-ala-D-glu-meso-2,6-diaminopimeloyl-D-ala-D-ala [cytosol] → 2 H+ [cytosol] + 2 Undecaprenyl diphosphate [cytosol] + Two linked disacharide pentapeptide murein units (uncrosslinked, middle of chain) [periplasm] | several | - | WP_072818696.1 or WP_072820643.1 or WP_072825241.1 or WP_083587872.1 or (WP_072822255.1 and WP_083587872.1) | -
Murein crosslinking transpeptidase 1A:(A2pm->D-ala) (periplasm) | Two linked disacharide pentapeptide murein units (uncrosslinked, middle of chain) → D-Alanine + Two disacharide linked murein units, pentapeptide crosslinked tetrapeptide (A2pm->D-ala) (middle of chain) | periplasm | - | - | -
Murein D,D-carboxypeptidase (murein5px4p) (periplasm) | H2O + Two disacharide linked murein units, pentapeptide crosslinked tetrapeptide (A2pm->D-ala) (middle of chain) → D-Alanine + Two disacharide linked murein units, tetrapeptide corsslinked tetrapeptide (A2pm->D-ala) (middle of chain) | periplasm | 3.4.16.4 | WP_072823864.1 or WP_072824795.1 | -
Murein crosslinking transpeptidase 1B:(A2pm->A2pm) (periplasm) | Two linked disacharide pentapeptide murein units (uncrosslinked, middle of chain) → D-Alanyl-D-alanine + Two disacharide linked murein units, pentapeptide corsslinked tripeptide (A2pm->A2pm) (middle of chain) | periplasm | - | - | -
Murein L,D-carboxypeptidase (murein5px3p) (periplasm) | H2O + Two disacharide linked murein units, pentapeptide corsslinked tripeptide (A2pm->A2pm) (middle of chain) → D-Alanyl-D-alanine + Two disacharide linked murein units, tripeptide crosslinked tripeptide (A2pm->A2pm) (middle of chain) | periplasm | 3.4.17.13 | - | -
Murein D,D-carboxypeptidase (murein5p5p) (periplasm) | H2O + Two linked disacharide pentapeptide murein units (uncrosslinked, middle of chain) → D-Alanine + Two linked disacharide pentapeptide and tetrapeptide murein units (uncrosslinked, middle of chain) | periplasm | 3.4.16.4 | WP_072823864.1 or WP_072824795.1 | -
Murein D,D-carboxypeptidase (murein5p4p) (periplasm) | H2O + Two linked disacharide pentapeptide and tetrapeptide murein units (uncrosslinked, middle of chain) → D-Alanine + Two linked disacharide tetrapeptide murein units (uncrosslinked, middle of chain) | periplasm | 3.4.16.4 | WP_072823864.1 or WP_072824795.1 | -
Murein polymerizing transglycosylase 2 (three linked units) | Undecaprenyl-diphospho-N-acetylmuramoyl-(N-acetylglucosamine)-L-ala-D-glu-meso-2,6-diaminopimeloyl-D-ala-D-ala [cytosol] + Two linked disacharide pentapeptide murein units (uncrosslinked, middle of chain) [periplasm] → H+ [cytosol] + Undecaprenyl diphosphate [cytosol] + Three linked disacharide pentapeptide murein units (uncrosslinked, middle of chain) [periplasm] | several | - | WP_072818819.1 or WP_083587872.1 or (WP_072822255.1 and WP_083587872.1) | -
Murein crosslinking transpeptidase 1A:(A2pm->D-ala) (periplasm) | Three linked disacharide pentapeptide murein units (uncrosslinked, middle of chain) → 2 D-Alanine + Three disacharide linked murein units (pentapeptide crosslinked tetrapeptide (A2pm->D-ala) tetrapeptide corsslinked tetrapeptide (A2pm->D-ala)) (middle of chain) | periplasm | - | - | -
Murein D,D-carboxypeptidase (murein5px4px4p) (periplasm) | H2O + Three disacharide linked murein units (pentapeptide crosslinked tetrapeptide (A2pm->D-ala) tetrapeptide corsslinked tetrapeptide (A2pm->D-ala)) (middle of chain) → D-Alanine + Three disacharide linked murein units (tetrapeptide crosslinked tetrapeptide (A2pm->D-ala) & tetrapeptide corsslinked tetrapeptide (A2pm->D-ala)) (middle of chain) | periplasm | 3.4.16.4 | WP_072823864.1 or WP_072824795.1 | -